(R)-pantothenate biosynthesis in Sellimonas intestinalis

Class: Cofactor biosynthesis. Proteins placed by automatic annotation (unreviewed entries).

Sub-pathway: (R)-pantoate from 3-methyl-2-oxobutanoate
Step 2 of 2: 2-dehydropantoate 2-reductase (EC 1.1.1.169). Genes: DW016_02465 (A0A3E3K635)
  (R)-pantoate + NADP(+) = 2-dehydropantoate + NADPH + H(+) [RHEA:16233]
